XMP biosynthesis via de novo pathway in Tupaia belangeri chinensis

Class: Purine metabolism. Proteins placed by automatic annotation (unreviewed entries).

Sub-pathway: XMP from IMP
Step 1 of 1: IMP dehydrogenase (EC 1.1.1.205). Genes: IMPDH (TREES_T100002419, L8Y3Y1), IMPDH (TREES_T100014612, L9KY52)
  IMP + NAD(+) + H2O = XMP + NADH + H(+) [RHEA:11708]
